Hydrogen sulfide biosynthesis in Clostridium homopropionicum DSM 5847

Class: Sulfur metabolism. Proteins placed by automatic annotation (unreviewed entries).

Sub-pathway: sulfite from sulfate
Step 1 of 3: sulfate adenylyltransferase (EC 2.7.7.4). Genes: cysD (CLHOM_08490, A0A0L6ZCP0)
  sulfate + ATP + H(+) = adenosine 5'-phosphosulfate + diphosphate [RHEA:18133]
Step 2 of 3: adenylyl-sulfate kinase (EC 2.7.1.25). Genes: cysC_1 (CLHOM_06170, A0A0L6ZDH0)
  adenosine 5'-phosphosulfate + ATP = 3'-phosphoadenylyl sulfate + ADP + H(+) [RHEA:24152]
